Secondary metabolism > terpenoids > methylerythritol phosphate (MEP) pathway
Acer truncatum, MapMan bin assignment (PLAZA 5.0)

Identifier: 9.1.2
Parent bin: Secondary metabolism > terpenoids
Child terms with annotated genes: Secondary metabolism > terpenoids > methylerythritol phosphate (MEP) pathway > 1-deoxy-d-xylulose 5-phosphate import (2); Secondary metabolism > terpenoids > methylerythritol phosphate (MEP) pathway > 1-deoxy-D-xylulose 5-phosphate synthase (DXS) (7); Secondary metabolism > terpenoids > methylerythritol phosphate (MEP) pathway > 1-deoxy-D-xylulose 5-phosphate reductase (DXR) (1); Secondary metabolism > terpenoids > methylerythritol phosphate (MEP) pathway > 4-diphosphocytidyl-2-C-methyl-D-erythritol synthase (1); Secondary metabolism > terpenoids > methylerythritol phosphate (MEP) pathway > 4-diphosphocytidyl-2-C-methyl-D-erythritol kinase (2); Secondary metabolism > terpenoids > methylerythritol phosphate (MEP) pathway > 2-C-methyl-D-erythritol 2,4-cyclodiphosphate synthase (1); Secondary metabolism > terpenoids > methylerythritol phosphate (MEP) pathway > 4-hydroxy-3-methylbut-2-enyl diphosphate synthase (2); Secondary metabolism > terpenoids > methylerythritol phosphate (MEP) pathway > 4-hydroxy-3-methylbut-2-enyl diphosphate reductase (1)

Secondary metabolism > terpenoids > methylerythritol phosphate (MEP) pathway > 1-deoxy-d-xylulose 5-phosphate import (2):
- Atru.chr13.919
- Atru.chr2.1658

Secondary metabolism > terpenoids > methylerythritol phosphate (MEP) pathway > 1-deoxy-D-xylulose 5-phosphate synthase (DXS) (7):
Atru.chr3.694 Atru.chr7.581 Atru.chr3.1219 Atru.chr3.695 Atru.chr4.2723 Atru.chr3.648 Atru.chr7.2365

Secondary metabolism > terpenoids > methylerythritol phosphate (MEP) pathway > 1-deoxy-D-xylulose 5-phosphate reductase (DXR) (1):
- Atru.chr9.2476

Secondary metabolism > terpenoids > methylerythritol phosphate (MEP) pathway > 4-diphosphocytidyl-2-C-methyl-D-erythritol synthase (1):
Atru.chr6.139

Secondary metabolism > terpenoids > methylerythritol phosphate (MEP) pathway > 4-diphosphocytidyl-2-C-methyl-D-erythritol kinase (2):
Atru.chr3.2830, Atru.BG.104.p

Secondary metabolism > terpenoids > methylerythritol phosphate (MEP) pathway > 2-C-methyl-D-erythritol 2,4-cyclodiphosphate synthase (1):
Atru.chr9.2118

Secondary metabolism > terpenoids > methylerythritol phosphate (MEP) pathway > 4-hydroxy-3-methylbut-2-enyl diphosphate synthase (2):
- Atru.BG.119.p
- Atru.chr3.3635

Secondary metabolism > terpenoids > methylerythritol phosphate (MEP) pathway > 4-hydroxy-3-methylbut-2-enyl diphosphate reductase (1):
- Atru.chr5.2925
